Glyoxylate cycle in Lepidopterella palustris CBS 459.81

Class: Carbohydrate metabolism. Proteins placed by automatic annotation (unreviewed entries).

Sub-pathway: (S)-malate from isocitrate
Step 2 of 2: malate synthase (EC 2.3.3.9). Genes: K432DRAFT_379972 (A0A8E2EFN4)
  glyoxylate + acetyl-CoA + H2O = (S)-malate + CoA + H(+) [RHEA:18181]
